IMP biosynthesis via salvage pathway in Aspergillus rambellii

Class: Purine metabolism. Proteins placed by automatic annotation (unreviewed entries).

Other members. Genes: ARAM_005758 (A0A0F8UTS7)
